Pathway: Cobalamin transport and metabolism - Tauraco erythrolophus (red-crested turaco)
KEGG pathway teo04980
Organism: Tauraco erythrolophus (red-crested turaco) (Eukaryotes > Animals > Birds > other Neoaves)
Genes are placed on KEGG's reference pathway by orthology. The organism may not use every step.
Only part of this genome's gene assignments is listed here.
Class: Organismal Systems > Digestive system

Interactions and regulation (reference wiring, genes placed by orthology)
* Key: -> activation, -| inhibition, => induced expression, =| repressed expression, --- binding, -+- dissociation, ..> indirect effect, -/- lost interaction, ... state change.
* MMAB -> Cob(II)alamin (binding/association)
* Cobamide coenzyme -> MMUT
* Cobamide coenzyme --- MMAA
* MMAA --- MMUT
* CBLIF --- Cyanocobalamin/Methylcobalamin/Cobamide coenzyme
* Hydroxocobalamin/Cyanocobalamin/Methylcobalamin -> MMACHC (binding/association)
* Cob(II)alamin --- MMADHC
* Cob(II)alamin -> MMADHC (binding/association)
* MMADHC ... Cob(II)alamin
* [Methionine synthase]-cob(II)alamin -> MTRR (binding/association)

Genes
* MTR (104374245): methionine synthase-like [K00548; EC 2.1.1.13]
* MTRR (104372610): methionine synthase reductase isoform X1 [K00597; EC 1.16.1.8]
* MMAB (104375729): cob(I)yrinic acid a,c-diamide adenosyltransferase, mitochondrial [K00798; EC 2.5.1.17]
* MMUT (104380579): methylmalonyl-CoA mutase, mitochondrial [K01847; EC 5.4.99.2]
* ABCD4 (104383967): ATP-binding cassette sub-family D member 4 [K05678; EC 7.6.2.8]
* MMAA (104382496): GTPase [K07588; EC 3.6.5.-]
* PRDX1 (104372890): peroxiredoxin-1 isoform X1 [K13279; EC 1.11.1.24]
* CBLIF (104371530): gastric intrinsic factor [K14615]
* LMBRD1 (104371932): probable lysosomal cobalamin transporter [K14617]
* MMACHC (104375971): methylmalonic aciduria and homocystinuria type C protein [K14618; EC 1.16.1.6, 2.5.1.151]
* ZNF143 (104375464): zinc finger protein 143/76 [K20828]
* ZNF76 (104382946): zinc finger protein 143/76 [K20828]
* MMADHC (104384235): cobalamin trafficking protein CblD [K26006]
